Type IV secretion system in Gallionella capsiferriformans ES-2

Genome GCF_000145255.1 (Betaproteobacteria); 2 of 18 orthologous groups present.

- VirD4, Type IV secretion/DNA transfer system ATPase VirD4/TraG/TraD (COG3505): GALF_RS04370 (WP_013292847.1, 605 aa), GALF_RS07605 (WP_013293488.1, 588 aa)
- TraF, Type IV secretion/DNA transfer system protease TraF (COG4959): GALF_RS04715 (WP_041937974.1, 199 aa)
Not found in this genome: VirB1 (COG6031), VirB2 (COG3838), VirB3 (COG3702), VirB4 (COG3451), VirB5 (COG6032), VirB6 (COG3704), VirB7 (COG6033), VirB8 (COG3736), VirB9 (COG3504), VirB10 (COG2948), VirB11 (COG0630), VirD2 (COG3843), VirJ (COG3946), TrbD (COG5268), TrbF (COG3701), TrbL (COG3846)
